Organism: Manihot esculenta
Source: MapMan bin assignment (MapMan store resource 540)

Genes assigned to this bin (1):
- LOC110611760 (poly(A)-specific ribonuclease PARN)

MapMan bin: RNA processing > RNA homeostasis > mRNA deadenylation-dependent decay > mRNA deadenylation > poly(A)-specific ribonuclease (PARN)
Identifier: 16.4.3.1.1
Parent bin: RNA processing > RNA homeostasis > mRNA deadenylation-dependent decay > mRNA deadenylation
